Path2Models BMID000000141994: Ethylbenzene degradation
Organism: Oceanimonas sp. (strain GK1)
1 reaction and 4 genes.
The model assigns no subsystems; reactions are grouped by the KEGG pathway of their KEGG reaction, so a group may be only a fragment of its pathway. Arrows are two-way because the pipeline did not curate directions.

- CoA + 3-oxo-3-phenylpropionyl-CoA ⇌ acetyl-CoA(4-) + benzoyl-CoA in the intracellular. R05506 (EC 2.3.1.-, 2.3.1.16), encoded by GU3_01850 or GU3_11630 or MetaCyc_GI6E_380_MONOMER or MetaCyc_GI6E_2413_MONOMER.

Genes: GU3_01850, GU3_11630, MetaCyc_GI6E_380_MONOMER, MetaCyc_GI6E_2413_MONOMER